7-cyano-7-deazaguanine biosynthesis in Brevibacillus antibioticus

Class: Purine metabolism. Proteins placed by automatic annotation (unreviewed entries).

Member: 6-carboxytetrahydropterin synthase (EC 4.1.2.50). Genes: queD (E8L90_00265, A0A4U2Y284)
  7,8-dihydroneopterin 3'-triphosphate + H2O = 6-carboxy-5,6,7,8-tetrahydropterin + triphosphate + acetaldehyde + 2 H(+) [RHEA:27966]
Member: 7-carboxy-7-deazaguanine synthase (EC 4.3.99.3). Genes: queE (E8L90_00260, A0A4U2Y1Y3)
  6-carboxy-5,6,7,8-tetrahydropterin + H(+) = 7-carboxy-7-carbaguanine + NH4(+) [RHEA:27974]
Member: 7-cyano-7-deazaguanine synthase (EC 6.3.4.20). Genes: queC (E8L90_00270, A0A4U2Y101)
  7-carboxy-7-carbaguanine + NH4(+) + 2 ATP = 7-cyano-7-carbaguanine + 2 AMP + 2 diphosphate + 2 H(+) [RHEA:27982]
